Pathway: Folate transport and metabolism - Mycobacteroides chelonae
KEGG pathway mche04981
Organism: Mycobacteroides chelonae (Prokaryotes > Bacteria > Actinomycetota > Mycobacteroides)
Projected from a reference pathway through KEGG orthologs, so not all of it need apply to this organism.
Only part of this genome's gene assignments is listed here.
Class: Organismal Systems > Digestive system

Genes:
- BB28_15645: dihydrofolate reductase [K00287; EC 1.5.1.3]
- BB28_10695: 5-methyltetrahydrofolate--homocysteine methyltransferase [K00548; EC 2.1.1.13]
- BB28_15650: thymidylate synthase [K00560; EC 2.1.1.45]
- BB28_06115: serine hydroxymethyltransferase [K00600; EC 2.1.2.1]
- BB28_05415: 5-formyltetrahydrofolate cyclo-ligase [K01934; EC 6.3.3.2]
